Type IX secretion/gliding motility system in Nonlabens dokdonensis DSW-6

Genome GCF_000332115.1 (Bacteroidota); 16 of 17 orthologous groups present.

- PorK, Type IX secretion system/gliding motility periplasmic component PorK/GldK, forms PorK-PorN ring (COG6063): DDD_RS04055 (WP_015361488.1, 459 aa)
- PorL, Type IX secretion system/gliding motility motor stator component PorL/GldL (COG6064): DDD_RS04050 (WP_015361487.1, 216 aa)
- PorM, Type IX secretion system/gliding motility motor rotor component PorM/GldM (COG6065): DDD_RS02330 (WP_083892367.1, 211 aa), DDD_RS04045 (WP_041566920.1, 514 aa)
- PorN, Type IX secretion system/gliding motility periplasmic component PorN/GldN, forms PorK-PorN ring (COG6066): DDD_RS04040 (WP_015361485.1, 309 aa)
- PorP, Outer membrane porin, includes type IX secretion system component PorP/SprF (COG6067): DDD_RS06160 (WP_041566983.1, 304 aa), DDD_RS07510 (WP_015362209.1, 333 aa), DDD_RS09935 (WP_015362706.1, 311 aa), DDD_RS14855 (WP_015363762.1, 316 aa), DDD_RS16540 (WP_041567238.1, 333 aa)
- PorQ, Type IX secretion system outer membrane component PorQ (COG6068): DDD_RS12695 (WP_015363301.1, 337 aa)
- PorT, Type IX secretion system outer membrane porin PorT/SprT, contains beta-barrel domain (COG6069): DDD_RS04785 (WP_015361638.1, 236 aa), DDD_RS08760 (WP_015362473.1, 233 aa), DDD_RS10265 (WP_015362774.1, 212 aa), DDD_RS12380 (WP_015363234.1, 187 aa), DDD_RS15485 (WP_015363893.1, 201 aa), DDD_RS16935 (WP_015364193.1, 195 aa), DDD_RS17255 (WP_015361906.1, 187 aa)
- PorU, Type IX secretion system sortase component PorU (COG6070): DDD_RS09565 (WP_041567070.1, 1280 aa)
- PorV, Type IX secretion system outer membrane component PorV/LptO (COG6071): DDD_RS09570 (WP_015362637.1, 391 aa)
- PorW, Type IX secretion system component PorW/SprE, contains TPR repeats (COG6072): DDD_RS06390 (WP_015361976.1, 872 aa)
- Plug, Type IX secretion system periplasmic plug component (COG6074): DDD_RS08835 (WP_236613369.1, 446 aa)
- PorX, Response regulator PorX of type IX secretion system, combines REC and PglZ domains (COG6076): DDD_RS13625 (WP_015363499.1, 516 aa)
- SprA, Type IX secretion system outer membrane translocon component Sov/SprA (COG6073): DDD_RS05080 (WP_015361699.1, 2403 aa)
- SprB, Cell surface protein, contains SprB repeat of type IX secretion system (COG6075): DDD_RS16545 (WP_041567239.1, 2027 aa)
- CTD-A, Type IX system secreted protein, contains C-terminal sorting domain type A (COG6083): DDD_RS00095 (WP_015360644.1, 809 aa), DDD_RS00145 (WP_041566802.1, 526 aa), DDD_RS00225 (WP_015360670.1, 1203 aa), DDD_RS00595 (WP_041566811.1, 121 aa), DDD_RS00980 (WP_041566822.1, 808 aa), DDD_RS01230 (WP_015360890.1, 851 aa), DDD_RS01630 (WP_015360975.1, 514 aa), DDD_RS01635 (WP_083892362.1, 1277 aa), DDD_RS01705 (WP_015360990.1, 681 aa), DDD_RS01765 (WP_015361002.1, 517 aa), DDD_RS01850 (WP_015361019.1, 953 aa), DDD_RS01865 (WP_083892364.1, 730 aa), DDD_RS02045 (WP_041566855.1, 398 aa), DDD_RS02050 (WP_041566856.1, 406 aa), DDD_RS02415 (WP_015361137.1, 1754 aa), DDD_RS04140 (WP_015361507.1, 1492 aa), DDD_RS04155 (WP_041566921.1, 1713 aa), DDD_RS04290 (WP_015361537.1, 684 aa), DDD_RS04325 (WP_015361544.1, 761 aa), DDD_RS04660 (WP_015361612.1, 909 aa), DDD_RS05100 (WP_015361704.1, 601 aa), DDD_RS05200 (WP_158441676.1, 839 aa), DDD_RS05255 (WP_015361739.1, 779 aa), DDD_RS05425 (WP_015361775.1, 152 aa), DDD_RS05555 (WP_015361802.1, 1419 aa), DDD_RS05600 (WP_015361811.1, 703 aa), DDD_RS05655 (WP_015361822.1, 567 aa), DDD_RS05865 (WP_015361869.1, 1118 aa), DDD_RS06115 (WP_015361917.1, 661 aa), DDD_RS06285 (WP_015361953.1, 434 aa), DDD_RS06340 (WP_083892381.1, 1403 aa), DDD_RS06820 (WP_015362067.1, 692 aa), DDD_RS07020 (WP_015362108.1, 2393 aa), DDD_RS07025 (WP_015362110.1, 1711 aa), DDD_RS07355 (WP_015362176.1, 1679 aa), DDD_RS08210 (WP_236613404.1, 523 aa), DDD_RS08335 (WP_015362379.1, 534 aa), DDD_RS08430 (WP_015362401.1, 936 aa), DDD_RS08880 (WP_015362499.1, 2492 aa), DDD_RS08890 (WP_015362501.1, 3895 aa), DDD_RS09220 (WP_201764092.1, 555 aa), DDD_RS09235 (WP_015362568.1, 533 aa), DDD_RS09240 (WP_015362569.1, 365 aa), DDD_RS09610 (WP_015362646.1, 385 aa), DDD_RS09750 (WP_015362674.1, 794 aa), DDD_RS10245 (WP_236613372.1, 534 aa), DDD_RS10395 (WP_015362803.1, 329 aa), DDD_RS10435 (WP_015362811.1, 256 aa), DDD_RS11185 (WP_158441687.1, 899 aa), DDD_RS11290 (WP_015362992.1, 531 aa), DDD_RS11370 (WP_041567119.1, 252 aa), DDD_RS11485 (WP_015363032.1, 488 aa), DDD_RS11745 (WP_015363093.1, 528 aa), DDD_RS12170 (WP_015363193.1, 654 aa), DDD_RS12290 (WP_015363217.1, 231 aa), DDD_RS12525 (WP_015363265.1, 873 aa), DDD_RS12875 (WP_015363338.1, 392 aa), DDD_RS12925 (WP_015363350.1, 308 aa), DDD_RS13155 (WP_015363397.1, 480 aa), DDD_RS13455 (WP_015363463.1, 1786 aa), DDD_RS13555 (WP_015363483.1, 1544 aa), DDD_RS13685 (WP_015363511.1, 561 aa), DDD_RS14090 (WP_015363600.1, 328 aa), DDD_RS14150 (WP_015363613.1, 644 aa), DDD_RS14320 (WP_015363650.1, 1673 aa), DDD_RS14545 (WP_015363694.1, 610 aa), DDD_RS14665 (WP_015363719.1, 377 aa), DDD_RS15450 (WP_015363885.1, 255 aa), DDD_RS15605 (WP_015363918.1, 673 aa), DDD_RS15910 (WP_015363983.1, 803 aa), DDD_RS16580 (WP_015364120.1, 1904 aa), DDD_RS16725 (WP_015364151.1, 1130 aa), DDD_RS17020 (WP_015364210.1, 2601 aa), DDD_RS17025 (WP_015364211.1, 1940 aa), DDD_RS17215 (WP_015361653.1, 1588 aa), DDD_RS17220 (WP_015361679.1, 584 aa), DDD_RS17275 (WP_015362609.1, 979 aa), DDD_RS17280 (WP_015362809.1, 911 aa), DDD_RS17315 (WP_015363266.1, 994 aa), DDD_RS17375 (WP_015363601.1, 798 aa), DDD_RS17405 (WP_015363957.1, 1384 aa), DDD_RS17425 (WP_015364119.1, 1392 aa), DDD_RS17735 (WP_015363267.1, 828 aa), DDD_RS18045 (WP_015363517.1, 498 aa)
- CTD-B, Type IX system secreted protein, contains C-terminal sorting domain type B (COG6085): DDD_RS00550 (WP_146250802.1, 1613 aa), DDD_RS01500 (WP_015360948.1, 1211 aa), DDD_RS01965 (WP_015361044.1, 891 aa), DDD_RS07500 (WP_015362207.1, 1104 aa), DDD_RS08200 (WP_015362349.1, 695 aa), DDD_RS08385 (WP_015362390.1, 784 aa), DDD_RS10035 (WP_111474708.1, 1514 aa), DDD_RS10135 (WP_015362748.1, 1035 aa), DDD_RS12620 (WP_041567151.1, 971 aa), DDD_RS12625 (WP_015363286.1, 682 aa), DDD_RS12630 (WP_015363287.1, 1099 aa), DDD_RS14300 (WP_015363645.1, 1582 aa), DDD_RS14845 (WP_015363760.1, 620 aa), DDD_RS14850 (WP_015363761.1, 1894 aa), DDD_RS15825 (WP_015363966.1, 989 aa), DDD_RS16545 (WP_041567239.1, 2027 aa), DDD_RS16910 (WP_015364188.1, 821 aa), DDD_RS17860 (WP_015362705.1, 9581 aa)
Not found in this genome: CTD-C (COG6086)
